Organism: Parashewanella spongiae. Proteins placed by automatic annotation (unreviewed entries).

Sub-pathway: L-homoserine from L-aspartate
Step 1 of 3: aspartate kinase (EC 2.7.2.4). Genes: lysC (D5R81_02915, A0A3A6U4D1), D5R81_07285 (A0A3A6U952)
  L-aspartate + ATP = 4-phospho-L-aspartate + ADP [RHEA:23776]
Step 1 of 3: aspartate kinase (EC 2.7.2.4); homoserine dehydrogenase (EC 1.1.1.3). Genes: D5R81_11055 (A0A3A6TL82), D5R81_07125 (A0A3A6U834)
  L-aspartate + ATP = 4-phospho-L-aspartate + ADP [RHEA:23776]
  L-homoserine + NAD(+) = L-aspartate 4-semialdehyde + NADH + H(+) [RHEA:15757]
  L-homoserine + NADP(+) = L-aspartate 4-semialdehyde + NADPH + H(+) [RHEA:15761]
Step 2 of 3: aspartate-semialdehyde dehydrogenase (EC 1.2.1.11). Genes: asd (D5R81_09220, A0A3A6TTZ3)
  L-aspartate 4-semialdehyde + phosphate + NADP(+) = 4-phospho-L-aspartate + NADPH + H(+) [RHEA:24284]

Sub-pathway: L-methionine from L-homocysteine (MetH route)
Step 1 of 1: methionine synthase (EC 2.1.1.13). Genes: D5R81_17200 (A0A3A6TIM0)
  (6S)-5-methyl-5,6,7,8-tetrahydrofolate + L-homocysteine = (6S)-5,6,7,8-tetrahydrofolate + L-methionine [RHEA:11172]

Sub-pathway: O-succinyl-L-homoserine from L-homoserine
Step 1 of 1: homoserine O-succinyltransferase (EC 2.3.1.46). Genes: metAS (D5R81_18810, A0A3A6TC60)
  L-homoserine + succinyl-CoA = O-succinyl-L-homoserine + CoA [RHEA:22008]

Pathway: L-methionine biosynthesis via de novo pathway (amino-acid biosynthesis) in Parashewanella spongiae.
